A KEGG organism pathway
Organism: Tessaracoccus lacteus (Prokaryotes > Bacteria > Actinomycetota > Tessaracoccus)
The steps and any description are KEGG's general ones. This genome's genes are matched to them by orthology.
Only part of this genome's gene assignments is listed here.

[Genes]
  cysE (QH948_10730): serine O-acetyltransferase [K00640; EC 2.3.1.30]

This pathway is Exopolysaccharide biosynthesis - Tessaracoccus lacteus.
KEGG pathway tls00543
Class: Metabolism > Glycan biosynthesis and metabolism
